Isopentenyl diphosphate biosynthesis via DXP pathway in Bacteroides luti

Class: Isoprenoid biosynthesis. Proteins placed by automatic annotation (unreviewed entries).

Sub-pathway: isopentenyl diphosphate from 1-deoxy-D-xylulose 5-phosphate
Step 1 of 6: 1-deoxy-D-xylulose-5-phosphate reductoisomerase (EC 1.1.1.267). Genes: dxr (SAMN05444405_109123, A0A1M5C691)
  2-C-methyl-D-erythritol 4-phosphate + NADP(+) = 1-deoxy-D-xylulose 5-phosphate + NADPH + H(+) [RHEA:13717]
Step 2 of 6: 2-C-methyl-D-erythritol 4-phosphate cytidylyltransferase (EC 2.7.7.60). Genes: ispD (SAMN05444405_1179, A0A1M5FJQ3)
  2-C-methyl-D-erythritol 4-phosphate + CTP + H(+) = 4-CDP-2-C-methyl-D-erythritol + diphosphate [RHEA:13429]
Step 3 of 6: 4-(cytidine 5'-diphospho)-2-C-methyl-D-erythritol kinase (EC 2.7.1.148). Genes: ispE (SAMN05444405_10113, A0A1M4S7M3)
  4-CDP-2-C-methyl-D-erythritol + ATP = 4-CDP-2-C-methyl-D-erythritol 2-phosphate + ADP + H(+) [RHEA:18437]
Step 4 of 6: 2-C-methyl-D-erythritol 2,4-cyclodiphosphate synthase (EC 4.6.1.12). Genes: ispF (SAMN05444405_11733, A0A1M5FM89)
  4-CDP-2-C-methyl-D-erythritol 2-phosphate = 2-C-methyl-D-erythritol 2,4-cyclic diphosphate + CMP [RHEA:23864]
Step 5 of 6: (E)-4-hydroxy-3-methylbut-2-enyl-diphosphate synthase (flavodoxin) (EC 1.17.7.3); (E)-4-hydroxy-3-methylbut-2-enyl-diphosphate synthase (ferredoxin) (EC 1.17.7.1). Genes: ispG (SAMN05444405_10556, A0A1M4YR22)
  (2E)-4-hydroxy-3-methylbut-2-enyl diphosphate + oxidized [flavodoxin] + H2O + 2 H(+) = 2-C-methyl-D-erythritol 2,4-cyclic diphosphate + reduced [flavodoxin] [RHEA:43604]
  (2E)-4-hydroxy-3-methylbut-2-enyl diphosphate + 2 oxidized [2Fe-2S]-[ferredoxin] + H2O = 2-C-methyl-D-erythritol 2,4-cyclic diphosphate + 2 reduced [2Fe-2S]-[ferredoxin] + H(+) [RHEA:26119]
Step 6 of 6: 4-hydroxy-3-methylbut-2-enyl diphosphate reductase (EC 1.17.7.4). Genes: ispH (SAMN05444405_10962, A0A1M5C0P4)
  dimethylallyl diphosphate + 2 oxidized [2Fe-2S]-[ferredoxin] + H2O = (2E)-4-hydroxy-3-methylbut-2-enyl diphosphate + 2 reduced [2Fe-2S]-[ferredoxin] + 2 H(+) [RHEA:24825]
  isopentenyl diphosphate + 2 oxidized [2Fe-2S]-[ferredoxin] + H2O = (2E)-4-hydroxy-3-methylbut-2-enyl diphosphate + 2 reduced [2Fe-2S]-[ferredoxin] + 2 H(+) [RHEA:24488]
